Organism: Caenibius tardaugens NBRC 16725. Proteins placed by automatic annotation (unreviewed entries).

Sub-pathway: 5-oxo-4,5-dihydro-2-furylacetate from catechol
Step 3 of 3: muconolactone Delta-isomerase (EC 5.3.3.4). Genes: catC (NT2_07_02050, U2YN34)
  (S)-muconolactone = (4,5-dihydro-5-oxofuran-2-yl)-acetate [RHEA:12348]

Pathway: beta-ketoadipate pathway (aromatic compound metabolism) in Caenibius tardaugens NBRC 16725.
